Phototransduction - Apteryx rowi (Okarito brown kiwi)
KEGG pathway arow04744
Organism: Apteryx rowi (Okarito brown kiwi) (Eukaryotes > Animals > Birds > Palaeognathae)
Derived from the reference map by orthology, which does not show that the pathway is active here.
Class: Organismal Systems > Sensory system

Phototransduction is a biochemical process by which the photoreceptor cells generate electrical signals in response to captured photons. The vertebrate cascade starts with the absorption of photons by the photoreceptive pigments, the rhodopsins, which consist of a membrane embedded chromophore, 11-cis-retinal, and a G-protein-coupled receptor, opsin. The photon isomerizes 11-cis-retinal to all-trans-retinal which induces a structural change that activates the opsin. This triggers hydrolysis of cGMP by activating a transducinphosphodiesterase 6 (PDE6) cascade, which results in closure of the cGMP-gated cation channels (CNG) in the plasma membrane and membrane hyperpolarization. The hyperpolarization of the membrane potential of the photoreceptor cell modulates the release of neurotransmitters to downstream cells. Recovery from light involves the deactivation of the light- activated intermediates: photolyzed rhodopsin is phosphorylated by rhodopsin kinase (RK) and subsequently capped off by arrestin; GTP-binding transducin alpha subunit deactivates through a process that is stimulated by RGS9.

## Interactions and regulation (reference wiring, genes placed by orthology)
Key: -> activation, -| inhibition, => induced expression, =| repressed expression, --- binding, -+- dissociation, ..> indirect effect, -/- lost interaction, ... state change.
Calcium cation --- GUCA1B group (GUCA1B, GUCA1A, GUCA1C, 112963652 [GUCA1])
GUCA1B group -| GUCY2F/112964210 [GUCY2D_E]
GUCY2F/112964210 [GUCY2D_E] -> 3',5'-Cyclic GMP
112967844 [RCVRN] -| GRK7
112967844 [RCVRN] --- Calcium cation
Calcium cation --- CALM1/CALM2/CALML4
CALM1/CALM2/CALML4 -| CNGA1/CNGB1
3',5'-Cyclic GMP --- CNGA1/CNGB1
112967844 [RCVRN] -+- Calcium cation
GRK7 -| RHO/112961455 [RHO] (phosphorylation)
RHO/112961455 [RHO] -> GNAT1/GNAT2/GNB1
GNAT1/GNAT2/GNB1 -> PDE6B/PDE6G
SAG -| RHO/112961455 [RHO]
RGS9 -| GNAT1/GNAT2/GNB1
Magnesium cation --- GUCA1B group
GUCA1B group -> GUCY2F/112964210 [GUCY2D_E]
RHO/112961455 [RHO] --- 11-cis-Retinal
Retinal --- RHO/112961455 [RHO]
3',5'-Cyclic GMP -+- CNGA1/CNGB1

## Genes
RHO (112970511): rhodopsin [K04250]
112961455: green-sensitive opsin [K04250]
GRK7 (112976121): rhodopsin kinase [K00909; EC 2.7.11.14]
112967844: uncharacterized protein LOC112967844 [K13764]
SAG (112972880): S-arrestin isoform X1 [K19627]
GNAT1 (112975182): guanine nucleotide-binding protein G(t) subunit alpha-1 [K04631]
GNAT2 (112974905): guanine nucleotide-binding protein G(t) subunit alpha-2 [K04631]
GNB1 (112975447): guanine nucleotide-binding protein G(I)/G(S)/G(T) subunit beta-1 isoform X1 [K04536]
RGS9 (112966951): regulator of G-protein signaling 9 [K13765]
PDE6B (112972140): rod cGMP-specific 3',5'-cyclic phosphodiesterase subunit beta [K13756; EC 3.1.4.35]
PDE6G (112966933): retinal rod rhodopsin-sensitive cGMP 3',5'-cyclic phosphodiesterase subunit gamma [K13759]
112964210: retinal guanylyl cyclase 1-like [K12321; EC 4.6.1.2]
GUCY2F (112970405): retinal guanylyl cyclase 2 [K12322; EC 4.6.1.2]
GUCA1B (112971625): guanylyl cyclase-activating protein 2 [K08328]
GUCA1A (112971667): guanylyl cyclase-activating protein 1 [K08328]
GUCA1C (112962334): LOW QUALITY PROTEIN: guanylyl cyclase-activating protein 3 [K08328]
112963652: guanylyl cyclase-activating protein 1-like [K08328]
SLC24A1 (112970201): sodium/potassium/calcium exchanger 1 [K13749]
CALM1 (112972616): LOW QUALITY PROTEIN: calmodulin-1 [K02183]
CALM2 (112962894): calmodulin-2 [K02183]
CALML4 (112963584): calmodulin-like protein 4 [K02183]
CNGA1 (112972294): LOW QUALITY PROTEIN: cGMP-gated cation channel alpha-1 [K04948]
CNGB1 (112976339): cyclic nucleotide-gated cation channel beta-1 [K04952]
